# Cellular respiration > oxidative phosphorylation > NADH dehydrogenase complex > non-core modules > component CAL

Organism: Medicago truncatula
Source: MapMan bin assignment (PLAZA 5.0)

Genes assigned to this bin (1):
- Medtr8g096820

Identifier: 2.4.1.4.11
Parent bin: Cellular respiration > oxidative phosphorylation > NADH dehydrogenase complex > non-core modules
